Purine biosynthesis in Polystyrenella longa Pla110

Genome GCF_007750395.1 (Planctomycetota); 16 of 20 orthologous groups present.

- PurF, Glutamine phosphoribosylpyrophosphate amidotransferase (COG0034; EC 2.4.2.14): Pla110_RS13295 (WP_144996237.1, 533 aa)
- PurD, Phosphoribosylamine-glycine ligase (COG0151; EC 6.3.4.13): Pla110_RS13905 (WP_144996351.1, 429 aa)
- PurN, Folate-dependent phosphoribosylglycinamide formyltransferase (COG0299; EC 2.1.2.2): Pla110_RS18905 (WP_144998103.1, 220 aa)
- PurU, Formyltetrahydrofolate hydrolase (COG0788; EC 3.5.1.10): Pla110_RS12690 (WP_144996122.1, 287 aa)
- PurL1, Phosphoribosylformylglycinamidine (FGAM) synthase, synthetase domain (COG0046; EC 6.3.5.3): Pla110_RS05460 (WP_144994014.1, 969 aa)
- PurL2, Phosphoribosylformylglycinamidine (FGAM) synthase, glutamine amidotransferase domain (COG0047; EC 6.3.5.3): Pla110_RS17305 (WP_144997511.1, 268 aa)
- PurM, Phosphoribosylaminoimidazole (AIR) synthetase (COG0150; EC 6.3.3.1): Pla110_RS15600 (WP_144996872.1, 355 aa)
- PurK, Phosphoribosylaminoimidazole carboxylase (NCAIR synthetase) (COG0026; EC 6.3.4.18): Pla110_RS18985 (WP_144998130.1, 382 aa)
- PurE, Phosphoribosylcarboxyaminoimidazole (NCAIR) mutase (COG0041; EC 5.4.99.18): Pla110_RS18990 (WP_144998132.1, 165 aa)
- PurC, Phosphoribosylaminoimidazole-succinocarboxamide (SAICAR) synthase (COG0152; EC 6.3.2.6): Pla110_RS17015 (WP_144997399.1, 296 aa)
- PurB, Adenylosuccinate lyase (COG0015; EC 4.3.2.2): Pla110_RS02100 (WP_144992715.1, 481 aa)
- PurH, Phosphoribosylaminoimidazolecarboxamide formyltransferase (AICAR transformylase) (COG0138; EC 2.1.2.3): Pla110_RS02320 (WP_144992795.1, 524 aa)
- PurA, Adenylosuccinate synthase (COG0104; EC 6.3.4.4): Pla110_RS06905 (WP_144994561.1, 427 aa)
- GuaB, IMP dehydrogenase/GMP reductase (COG0516; EC 1.1.1.205): Pla110_RS22090 (WP_144999328.1, 493 aa)
- GuaA1, GMP synthase, glutamine amidotransferase domain (COG0518; EC 6.3.5.2): Pla110_RS15370 (WP_144996788.1, 534 aa), Pla110_RS16665 (WP_197440250.1, 226 aa)
- GuaA2, GMP synthase, PP-ATPase domain/subunit (COG0519; EC 6.3.5.2): Pla110_RS15370 (WP_144996788.1, 534 aa)
Not found in this genome: PurT (COG0027), PurS (COG1828), PurP (COG1759), PurO (COG3363)
